Pathway: Butanoate metabolism - Cricetulus griseus (Chinese hamster)
KEGG pathway cge00650
Organism: Cricetulus griseus (Chinese hamster) (Eukaryotes > Animals > Mammals > Rodents)
The steps and any description are KEGG's general ones. This genome's genes are matched to them by orthology.
Class: Metabolism > Carbohydrate metabolism

## GABA (gamma-Aminobutyrate) shunt (module M00027, complete in this genome)
1) L-Glutamate => 4-Aminobutanoate. L-Glutamate <=> 4-Aminobutanoate + CO2 (R00261, EC 4.1.1.15). Catalysed by glutamate decarboxylase: Gad1 (100765882), Gad2 (100757642).
2) 4-Aminobutanoate <=> Succinate semialdehyde. 4-Aminobutanoate + 2-Oxoglutarate <=> Succinate semialdehyde + L-Glutamate (R01648, EC 2.6.1.19). Catalysed by 4-aminobutyrate aminotransferase / (S)-3-amino-2-methylpropionate transaminase: Abat (100765485).
3) Succinate semialdehyde => Succinate. Succinate semialdehyde + NAD+ + H2O <=> Succinate + NADH + H+ (R00713, EC 1.2.1.24). Catalysed by succinate-semialdehyde dehydrogenase: Aldh5a1 (100764462).

## Ketone body biosynthesis, acetyl-CoA => acetoacetate/3-hydroxybutyrate/acetone (module M00088, partly present)
1) Acetyl-CoA <=> Acetoacetyl-CoA. 2 Acetyl-CoA <=> CoA + Acetoacetyl-CoA (R00238, EC 2.3.1.9). Catalysed by acetyl-CoA C-acetyltransferase: 103163371, 100760000, Acat1 (100770936).
2) Acetoacetyl-CoA + Acetyl-CoA => (S)-3-Hydroxy-3-methylglutaryl-CoA. (S)-3-Hydroxy-3-methylglutaryl-CoA + CoA <=> Acetyl-CoA + H2O + Acetoacetyl-CoA (R01978, EC 2.3.3.10). Catalysed by hydroxymethylglutaryl-CoA synthase: Hmgcs1 (100762235), Hmgcs2 (100774684).
3) (S)-3-Hydroxy-3-methylglutaryl-CoA => Acetoacetate + Acetyl-CoA. (S)-3-Hydroxy-3-methylglutaryl-CoA <=> Acetyl-CoA + Acetoacetate (R01360, EC 4.1.3.4). Catalysed by hydroxymethylglutaryl-CoA lyase: Hmgcl (100755385), Hmgcll1 (100763147).
4) Acetoacetate <=> (R)-3-Hydroxybutanoate. (R)-3-Hydroxybutanoate + NAD+ <=> Acetoacetate + NADH + H+ (R01361, EC 1.1.1.30). Catalysed by 3-hydroxybutyrate dehydrogenase: Bdh1 (100774340).
5) From the product of step 3: Acetoacetate => Acetone. Reaction R01366. No gene is listed for this step.

## Further reactions
  Acetoacetate <=> Acetoacetyl-CoA. Succinyl-CoA + Acetoacetate <=> Succinate + Acetoacetyl-CoA (R00410, EC 2.8.3.5). Catalysed by 3-oxoacid CoA-transferase: 100772647, 113833845, Oxct1 (100766113).
  Acetoacetate => Acetoacetyl-CoA. ATP + Acetoacetate + CoA <=> AMP + Diphosphate + Acetoacetyl-CoA (R01357, EC 6.2.1.16). Catalysed by acetoacetyl-CoA synthetase: Aacs (100750893).
  Butanoyl-CoA => Crotonoyl-CoA. Butanoyl-CoA + FAD <=> FADH2 + Crotonoyl-CoA (R01175, EC 1.3.8.1). Catalysed by butyryl-CoA dehydrogenase: Acads (100774097).
  Butanoic acid => Butanoyl-CoA. ATP + Butanoic acid + CoA <=> AMP + Diphosphate + Butanoyl-CoA (R01176, EC 6.2.1.2). Catalysed by medium-chain acyl-CoA synthetase: 100755162, 100767354, 100755056, Acsm3 (100751305); medium-chain acyl-CoA ligase / lipoate-activating enzyme: 100767739.
  Crotonoyl-CoA <=> (S)-3-Hydroxybutanoyl-CoA. (S)-3-Hydroxybutanoyl-CoA <=> Crotonoyl-CoA + H2O (R03026, EC 4.2.1.17). Catalysed by enoyl-CoA hydratase: Echs1 (100754654); enoyl-CoA hydratase / 3-hydroxyacyl-CoA dehydrogenase / 3,2-trans-enoyl-CoA isomerase: Ehhadh (100754698); enoyl-CoA hydratase / long-chain 3-hydroxyacyl-CoA dehydrogenase: Hadha (100757947).
  (S)-3-Hydroxybutanoyl-CoA <=> Acetoacetyl-CoA. (S)-3-Hydroxybutanoyl-CoA + NAD+ <=> Acetoacetyl-CoA + NADH + H+ (R01975, EC 1.1.1.35). Catalysed by 3-hydroxyacyl-CoA dehydrogenase: Hadh (100761491); enoyl-CoA hydratase / 3-hydroxyacyl-CoA dehydrogenase / 3,2-trans-enoyl-CoA isomerase: Ehhadh.
  2-Oxoglutarate => 2-Hydroxyglutarate. 2-Hydroxyglutarate + FAD <=> 2-Oxoglutarate + FADH2 (R03534, EC 1.1.99.2). Catalysed by 2-hydroxyglutarate dehydrogenase: L2hgdh (100768751).

## Compounds on the reference map, across all species
Pyruvate; Acetyl-CoA; L-Glutamate; 2-Oxoglutarate; Succinate; Succinyl-CoA; Fumarate; Methanol; Butanoyl-CoA; Acetoacetate; Acetone; Succinate semialdehyde; Butanoic acid; Acetoacetyl-CoA; 4-Aminobutanoate; (S)-3-Hydroxy-3-methylglutaryl-CoA; (R)-Malate; Diacetyl; (R)-Acetoin; Crotonoyl-CoA; 4-Hydroxybutanoic acid; (R)-3-Hydroxybutanoate; (S)-3-Hydroxybutanoyl-CoA; Maleic acid; Butanal; (S)-Acetoin; Propan-2-ol; Vinylacetyl-CoA; Glutaconyl-1-CoA; Butanoylphosphate; 2-Hydroxyglutarate; (R,R)-Butane-2,3-diol; (S,S)-Butane-2,3-diol; 2-Hydroxyglutaryl-CoA; (R)-3-Hydroxybutanoyl-CoA; (R)-3-((R)-3-Hydroxybutanoyloxy)butanoate; (S)-2-Acetolactate; 1-Butanol; Poly-beta-hydroxybutyrate; 3-Butynoate; 3-Butyn-1-al; 3-Butyn-1-ol; 4-Hydroxybutyryl-CoA; Methyl acetate; meso-2,3-Butanediol; Propane; Butane

## Modules complete in this genome
  GABA (gamma-Aminobutyrate) shunt (M00027)

## Related pathways
  Glycolysis / Gluconeogenesis; Citrate cycle (TCA cycle); Alanine, aspartate and glutamate metabolism; Arginine and proline metabolism; Pyruvate metabolism; Vitamin B6 metabolism
